(S)-3-hydroxy-3-methylglutaryl-CoA degradation in Myotis davidii

Class: Metabolic intermediate metabolism. Proteins placed by automatic annotation (unreviewed entries).

Sub-pathway: acetoacetate from (S)-3-hydroxy-3-methylglutaryl-CoA
Step 1 of 1: hydroxymethylglutaryl-CoA lyase (EC 4.1.3.4). Genes: MDA_GLEAN10011044 (L5M8V9)
  (3S)-3-hydroxy-3-methylglutaryl-CoA = acetoacetate + acetyl-CoA [RHEA:24404]
